MapMan bin: Nutrient uptake > sulfur assimilation > sulfate assimilation > ATP sulfurylase (APS)
Species: Pisum sativum
Database: MapMan bin assignment (PLAZA 5.0)
Identifier: 25.2.1.1
Parent bin: Nutrient uptake > sulfur assimilation > sulfate assimilation

Genes assigned to this bin (2):
- Psat1g063920
- Psat6g202040
